A KEGG organism pathway
Organism: Buttiauxella agrestis (Prokaryotes > Bacteria > Enterobacteria > Buttiauxella)
Derived from the reference map by orthology, which does not show that the pathway is active here.

## Reaction sequence 1
1. Acetyl-CoA + Oxaloacetate <=> Citrate. Citrate + CoA <=> Acetyl-CoA + H2O + Oxaloacetate (R00351, EC 2.3.3.1). Catalysed by citrate synthase: BADSM9389_12750.
2. Citrate <=> cis-Aconitate. Citrate <=> cis-Aconitate + H2O (R01325, EC 4.2.1.3). Catalysed by aconitate hydratase: BADSM9389_20200; aconitate hydratase 2 / 2-methylisocitrate dehydratase: BADSM9389_34270.
3. cis-Aconitate <=> Isocitrate. Isocitrate <=> cis-Aconitate + H2O (R01900, EC 4.2.1.3). Catalysed by aconitate hydratase: BADSM9389_20200; aconitate hydratase 2 / 2-methylisocitrate dehydratase: BADSM9389_34270.
4. Isocitrate => Glyoxylate. Isocitrate <=> Succinate + Glyoxylate (R00479, EC 4.1.3.1). Catalysed by isocitrate/methylisocitrate lyase: BADSM9389_39020.
5. Acetyl-CoA + Glyoxylate <=> (S)-Malate. (S)-Malate + CoA <=> Acetyl-CoA + H2O + Glyoxylate (R00472, EC 2.3.3.9). Catalysed by malate synthase: BADSM9389_39030.
6. (S)-Malate <=> Oxaloacetate. (S)-Malate + NAD+ <=> Oxaloacetate + NADH + H+ (R00342, EC 1.1.1.37). Catalysed by malate dehydrogenase: BADSM9389_04480.

## Further reactions
* Acetyl-CoA => Acetoacetyl-CoA. 2 Acetyl-CoA <=> CoA + Acetoacetyl-CoA (R00238, EC 2.3.1.9). Catalysed by acetyl-CoA C-acetyltransferase: BADSM9389_08280.
* 2-Phosphoglycolate => Glycolate. 2-Phosphoglycolate + H2O <=> Glycolate + Orthophosphate (R01334, EC 3.1.3.18). Catalysed by phosphoglycolate phosphatase: BADSM9389_03120.
* Hydrogen peroxide => Oxygen. 2 Hydrogen peroxide <=> Oxygen + 2 H2O (R00009, EC 1.11.1.6). Catalysed by catalase: BADSM9389_24560.
* Glycine => L-Serine. 5,10-Methylenetetrahydrofolate + Glycine + H2O <=> Tetrahydrofolate + L-Serine (R00945, EC 2.1.2.1). Catalysed by glycine hydroxymethyltransferase: BADSM9389_10600.
* Hydroxypyruvate => D-Glycerate. D-Glycerate + NAD+ <=> Hydroxypyruvate + NADH + H+ (R01388, EC 1.1.1.81). Catalysed by glyoxylate/hydroxypyruvate/2-ketogluconate reductase: ghrB (BADSM9389_01910); glyoxylate/hydroxypyruvate reductase: BADSM9389_26460.
* Hydroxypyruvate => D-Glycerate. D-Glycerate + NADP+ <=> Hydroxypyruvate + NADPH + H+ (R01392, EC 1.1.1.79, 1.1.1.81). Catalysed by glyoxylate/hydroxypyruvate/2-ketogluconate reductase: ghrB; glyoxylate/hydroxypyruvate reductase: BADSM9389_26460.
* Glycine => Ammonia. Glycine + Tetrahydrofolate + NAD+ <=> 5,10-Methylenetetrahydrofolate + Ammonia + CO2 + NADH + H+ (R01221, EC 1.4.1.27). Catalysed by glycine cleavage system P protein (glycine dehydrogenase): BADSM9389_07450; dihydrolipoyl dehydrogenase: lpdA (BADSM9389_34300); glycine cleavage system T protein (aminomethyltransferase): gcvT (BADSM9389_07430); glycine cleavage system H protein: BADSM9389_07440.
* Glyoxylate => 2-Hydroxy-3-oxopropanoate. 2 Glyoxylate <=> 2-Hydroxy-3-oxopropanoate + CO2 (R00013, EC 4.1.1.47). Catalysed by tartronate-semialdehyde synthase: BADSM9389_31280.
* Formate <=> CO2. Formate + NAD+ <=> H+ + CO2 + NADH (R00519, EC 1.17.1.9). Catalysed by formate dehydrogenase major subunit: BADSM9389_02440, BADSM9389_02450; formate dehydrogenase iron-sulfur subunit: BADSM9389_02460; formate dehydrogenase subunit gamma: BADSM9389_02470.
* Glycolaldehyde <=> Glycolate. Glycolaldehyde + NAD+ + H2O <=> Glycolate + NADH + H+ (R01333, EC 1.2.1.21). Catalysed by lactaldehyde dehydrogenase / glycolaldehyde dehydrogenase: BADSM9389_21800.
* Glycolate <=> Glyoxylate. Glycolate + NADP+ <=> Glyoxylate + NADPH + H+ (R00465, EC 1.1.1.79). Catalysed by glyoxylate/hydroxypyruvate/2-ketogluconate reductase: ghrB; glyoxylate/hydroxypyruvate reductase: BADSM9389_26460.
* L-Glutamate => L-Glutamine. ATP + L-Glutamate + Ammonia <=> ADP + Orthophosphate + L-Glutamine (R00253, EC 6.3.1.2). Catalysed by glutamine synthetase: BADSM9389_41480.
* Hydroxypyruvate <=> 2-Hydroxy-3-oxopropanoate (R01394, EC 5.3.1.22). Catalysed by hydroxypyruvate isomerase: BADSM9389_31270.
* D-Glycerate <=> 2-Hydroxy-3-oxopropanoate. D-Glycerate + NAD+ <=> 2-Hydroxy-3-oxopropanoate + NADH + H+ (R01745, EC 1.1.1.60). Catalysed by 2-hydroxy-3-oxopropionate reductase: BADSM9389_31260, BADSM9389_36240.
* D-Glycerate <=> 2-Hydroxy-3-oxopropanoate. D-Glycerate + NADP+ <=> 2-Hydroxy-3-oxopropanoate + NADPH + H+ (R01747, EC 1.1.1.60). Catalysed by 2-hydroxy-3-oxopropionate reductase: BADSM9389_31260, BADSM9389_36240.
* D-Glycerate => 2-Phospho-D-glycerate. D-Glycerate + ATP <=> 2-Phospho-D-glycerate + ADP (R08572, EC 2.7.1.165). Catalysed by glycerate 2-kinase: BADSM9389_31220, BADSM9389_36230, BADSM9389_08990; glycerate 2-kinase: BADSM9389_30440.
* Acetate => Acetyl-CoA. ATP + Acetate + CoA <=> AMP + Diphosphate + Acetyl-CoA (R00235, EC 6.2.1.1). Catalysed by acetyl-CoA synthetase: BADSM9389_38520.
* 4-Hydroxy-2-oxoglutarate <=> Pyruvate + Glyoxylate (R00470, EC 4.1.3.42). Catalysed by 2-dehydro-3-deoxyphosphogluconate aldolase / (4S)-4-hydroxy-2-oxoglutarate aldolase: BADSM9389_17580.
* N-Formylderivatives => Formate. N-Formyl-L-glutamate + H2O <=> Formate + L-Glutamate (R00525, EC 3.5.1.68). Catalysed by N-formylglutamate deformylase: BADSM9389_24660.
* N-Formylderivatives => Formate. 10-Formyltetrahydrofolate + H2O <=> Formate + Tetrahydrofolate (R00944, EC 3.5.1.10). Catalysed by formyltetrahydrofolate deformylase: purU (BADSM9389_23330).
* meso-Tartaric acid <=> 2-Hydroxy-3-oxosuccinate. meso-Tartaric acid + NAD+ <=> 2-Hydroxy-3-oxosuccinate + NADH + H+ (R02545, EC 1.1.1.93). Catalysed by tartrate dehydrogenase/decarboxylase / D-malate dehydrogenase: BADSM9389_30450.
* (R,R)-Tartaric acid <=> 2-Hydroxy-3-oxosuccinate. (R,R)-Tartaric acid + NAD+ <=> 2-Hydroxy-3-oxosuccinate + NADH + H+ (R06180, EC 1.1.1.93). Catalysed by tartrate dehydrogenase/decarboxylase / D-malate dehydrogenase: BADSM9389_30450.

## Compounds on the reference map, across all species
Oxygen; CO2; Ammonia; Pyruvate; Acetyl-CoA; L-Glutamate; 2-Oxoglutarate; Hydrogen peroxide; Acetate; Oxaloacetate; Glycine; Succinate; Glyoxylate; Formate; L-Glutamine; L-Serine; Succinyl-CoA; Propanoyl-CoA; Glycerone phosphate; Butanoyl-CoA; (S)-Malate; Citrate; Glycolate; Hydroxypyruvate; 3-Phospho-D-glycerate; Oxalate; D-Glycerate; Glycolaldehyde; Isocitrate; Oxalyl-CoA; Acetoacetyl-CoA; cis-Aconitate; meso-Tartaric acid; 2-Phospho-D-glycerate; (S)-Methylmalonyl-CoA; Formyl-CoA; Crotonoyl-CoA; Pentanoyl-CoA; (R,R)-Tartaric acid; Dihydroxyfumarate; 2-Phosphoglycolate; 4-Hydroxy-2-oxoglutarate; 2-Hydroxy-3-oxopropanoate; D-Ribulose 1,5-bisphosphate; (R)-Methylmalonyl-CoA; Ethylene glycol; Mesaconate; 3-Ethylmalate; 3-Oxalomalate; 3-Propylmalate; Formyl phosphate; 2-Hydroxy-3-oxoadipate; 2-Hydroxy-3-oxosuccinate; trans-2,3-Epoxysuccinate; (R)-3-Hydroxybutanoyl-CoA; L-threo-3-Methylaspartate; L-Malyl-CoA; L-erythro-3-Methylmalyl-CoA; 2-Methylfumaryl-CoA; N-Formylderivatives; (2S)-Ethylmalonyl-CoA; (2S)-Methylsuccinyl-CoA; (2R)-Ethylmalonyl-CoA; D-Ribulose 1-phosphate

This pathway is Glyoxylate and dicarboxylate metabolism - Buttiauxella agrestis.
KEGG pathway bage00630
Class: Metabolism > Carbohydrate metabolism

## Modules complete in this genome
* Glyoxylate cycle (M00012)
* Glycine cleavage system (M00621)

## Related pathways
* Glycolysis / Gluconeogenesis; Citrate cycle (TCA cycle); Pentose phosphate pathway; Ascorbate and aldarate metabolism; Fatty acid degradation; Purine metabolism; Alanine, aspartate and glutamate metabolism; Glycine, serine and threonine metabolism; Pyruvate metabolism; Carbon fixation by Calvin cycle; Vitamin B6 metabolism; Nitrogen metabolism
